Taurine and hypotaurine metabolism - Vibrio pelagius
KEGG pathway vpg00430
Organism: Vibrio pelagius (Prokaryotes > Bacteria > other Gammaproteobacteria > Vibrio)
The steps and any description are KEGG's general ones. This genome's genes are matched to them by orthology.
Class: Metabolism > Metabolism of other amino acids

## Phosphate acetyltransferase-acetate kinase pathway, acetyl-CoA => acetate (module M00579, complete in this genome)
1. Acetyl-CoA <=> Acetyl phosphate. Acetyl-CoA + Orthophosphate <=> CoA + Acetyl phosphate (R00230, EC 2.3.1.8). Catalysed by phosphate acetyltransferase: pta (LZI70_12005).
2. Acetyl phosphate <=> Acetate. ATP + Acetate <=> ADP + Acetyl phosphate (R00315, EC 2.7.2.1). Catalysed by acetate kinase: LZI70_12010, LZI70_17980.

## Further reactions
* L-Glutamate => 2-Oxoglutarate. L-Glutamate + NAD+ + H2O <=> 2-Oxoglutarate + Ammonia + NADH + H+ (R00243, EC 1.4.1.2). Catalysed by glutamate dehydrogenase: LZI70_00140.
* Taurine => 5-L-Glutamyl-taurine. (5-L-Glutamyl)-peptide + Taurine <=> Peptide + 5-L-Glutamyl-taurine (R01687, EC 2.3.2.2). Catalysed by gamma-glutamyltranspeptidase / glutathione hydrolase: ggt (LZI70_07315).
* L-Alanine <=> Pyruvate. L-Alanine + NAD+ + H2O <=> Pyruvate + Ammonia + NADH + H+ (R00396, EC 1.4.1.1). Catalysed by alanine dehydrogenase: ald (LZI70_12385).

## Modules complete in this genome
* Phosphate acetyltransferase-acetate kinase pathway, acetyl-CoA => acetate (M00579)
